# Porphyrin metabolism - Oleispira antarctica
KEGG pathway oai00860
Organism: Oleispira antarctica (Prokaryotes > Bacteria > other Gammaproteobacteria > Oleispira)
Projected from a reference pathway through KEGG orthologs, so not all of it need apply to this organism.
Class: Metabolism > Metabolism of cofactors and vitamins

Porphyrins are a group of chemical compounds with the backbone ring structure consisting of four linked pyrrole units. Metal complexes of porphyrins, as well as those of corrinoids with the one-carbon shorter ring structure, play important biological roles. They include iron-containing heme, magnesium-containing chlorophyll, nickel-containing coenzyme F430 and cobalt-containing cobamide (such as vitamin B12 coenzyme) as shown in this map.

Heme biosynthesis, plants and bacteria, glutamate => heme (module M00121, complete in this genome)
1. L-Glutamate => L-Glutamyl-tRNA(Glu). tRNA(Glu) + L-Glutamate + ATP <=> L-Glutamyl-tRNA(Glu) + Diphosphate + AMP (R05578, EC 6.1.1.17). Catalysed by glutamyl-tRNA synthetase: gltX (OLEAN_C19920).
2. L-Glutamyl-tRNA(Glu) => (S)-4-Amino-5-oxopentanoate. L-Glutamyl-tRNA(Glu) + NADPH + H+ <=> (S)-4-Amino-5-oxopentanoate + tRNA(Glu) + NADP+ (R04109, EC 1.2.1.70). Catalysed by glutamyl-tRNA reductase: hemA (OLEAN_C04820).
3. (S)-4-Amino-5-oxopentanoate => 5-Aminolevulinate. 5-Aminolevulinate <=> (S)-4-Amino-5-oxopentanoate (R02272, EC 5.4.3.8). Catalysed by glutamate-1-semialdehyde 2,1-aminomutase: hemL (OLEAN_C02150), hemL (OLEAN_C01970).
4. 5-Aminolevulinate => Porphobilinogen. 2 5-Aminolevulinate <=> Porphobilinogen + 2 H2O (R00036, EC 4.2.1.24). Catalysed by porphobilinogen synthase: hemB (OLEAN_C00640).
5. Porphobilinogen => Hydroxymethylbilane. 4 Porphobilinogen + H2O <=> Hydroxymethylbilane + 4 Ammonia (R00084, EC 2.5.1.61). Catalysed by hydroxymethylbilane synthase: hemC (OLEAN_C37010).
6. Hydroxymethylbilane => Uroporphyrinogen III. Hydroxymethylbilane <=> Uroporphyrinogen III + H2O (R03165, EC 4.2.1.75). Catalysed by uroporphyrinogen-III synthase: hemD (OLEAN_C37000).
7. Uroporphyrinogen III => Coproporphyrinogen III. Uroporphyrinogen III <=> Coproporphyrinogen III + 4 CO2 (R03197, EC 4.1.1.37). Catalysed by uroporphyrinogen decarboxylase: hemE (OLEAN_C36290).
8. Coproporphyrinogen III => Protoporphyrinogen IX. Coproporphyrinogen III + Oxygen <=> Protoporphyrinogen IX + 2 CO2 + 2 H2O (R03220, EC 1.3.3.3). Catalysed by coproporphyrinogen III oxidase: hemF (OLEAN_C00240). Alternatively: Coproporphyrinogen III + 2 S-Adenosyl-L-methionine <=> Protoporphyrinogen IX + 2 CO2 + 2 L-Methionine + 2 5'-Deoxyadenosine (R06895, EC 1.3.98.3). Catalysed by oxygen-independent coproporphyrinogen III oxidase: hemN (OLEAN_C23270).
9. Protoporphyrinogen IX => Protoporphyrin. Protoporphyrinogen IX + 3 Acceptor <=> Protoporphyrin + 3 Reduced acceptor (R12605, EC 1.3.99.-). Catalysed by protoporphyrinogen IX oxidase: OLEAN_C02160.
10. Protoporphyrin => Heme. Protoporphyrin + Fe2+ <=> Heme + 2 H+ (R00310, EC 4.98.1.1). Catalysed by protoporphyrin/coproporphyrin ferrochelatase: hemH (OLEAN_C20820).

Cobalamin biosynthesis, cobyrinate a,c-diamide => cobalamin (module M00122, complete in this genome)
1. Cob(II)yrinate a,c diamide => Adenosyl cobyrinate a,c diamide. 2 ATP + 2 Cob(II)yrinate a,c diamide + [Reduced NADPH---hemoprotein reductase] <=> 2 Triphosphate + 2 Adenosyl cobyrinate a,c diamide + [Oxidized NADPH---hemoprotein reductase] (R12184, EC 2.5.1.17). Catalysed by cob(I)alamin adenosyltransferase: OLEAN_C29730; cob(I)alamin adenosyltransferase: cobO (OLEAN_C02790).
2. Adenosyl cobyrinate a,c diamide => Adenosyl cobyrinate hexaamide. Adenosyl cobyrinate a,c diamide + 4 L-Glutamine + 4 ATP + 4 H2O <=> Adenosyl cobyrinate hexaamide + 4 L-Glutamate + 4 Orthophosphate + 4 ADP (R05225, EC 6.3.5.10). Catalysed by adenosylcobyric acid synthase: cobQ (OLEAN_C29800).
3. Adenosyl cobyrinate hexaamide => Adenosyl cobinamide. ATP + Adenosyl cobyrinate hexaamide + (R)-1-Aminopropan-2-ol <=> ADP + Orthophosphate + Adenosyl cobinamide (R07302, EC 6.3.1.10). Catalysed by cobalamin biosynthesis protein CobC: OLEAN_C29780; adenosylcobinamide-phosphate synthase: cobD (OLEAN_C29790).
4. Adenosyl cobinamide => Adenosyl cobinamide phosphate. Adenosyl cobinamide + ATP <=> Adenosyl cobinamide phosphate + ADP (R05221, EC 2.7.1.156). Catalysed by adenosylcobinamide kinase / adenosylcobinamide-phosphate guanylyltransferase: cobU (OLEAN_C29840). Alternatively: Adenosyl cobinamide + GTP <=> Adenosyl cobinamide phosphate + GDP (R06558, EC 2.7.1.156). Catalysed by adenosylcobinamide kinase / adenosylcobinamide-phosphate guanylyltransferase: cobU.
* Alternative to steps 3-4: Adenosyl cobyrinate hexaamide => Adenosyl cobinamide phosphate. Adenosyl cobyrinate hexaamide + D-1-Aminopropan-2-ol O-phosphate + ATP <=> Adenosyl cobinamide phosphate + ADP + Orthophosphate (R06529, EC 6.3.1.10). Catalysed by cobalamin biosynthesis protein CobC: OLEAN_C29780; adenosylcobinamide-phosphate synthase: cobD.
5. Adenosyl cobinamide phosphate => Adenosine-GDP-cobinamide. Adenosyl cobinamide phosphate + GTP <=> Adenosine-GDP-cobinamide + Diphosphate (R05222, EC 2.7.7.62). Catalysed by adenosylcobinamide kinase / adenosylcobinamide-phosphate guanylyltransferase: cobU.
6. New starting compound: Dimethylbenzimidazole => N1-(5-Phospho-alpha-D-ribosyl)-5,6-dimethylbenzimidazole. Nicotinate D-ribonucleotide + Dimethylbenzimidazole <=> Nicotinate + N1-(5-Phospho-alpha-D-ribosyl)-5,6-dimethylbenzimidazole + H+ (R04148, EC 2.4.2.21). Catalysed by nicotinate-nucleotide--dimethylbenzimidazole phosphoribosyltransferase: cobT (OLEAN_C29830).
7. N1-(5-Phospho-alpha-D-ribosyl)-5,6-dimethylbenzimidazole => alpha-Ribazole. N1-(5-Phospho-alpha-D-ribosyl)-5,6-dimethylbenzimidazole + H2O <=> alpha-Ribazole + Orthophosphate (R04594, EC 3.1.3.73). Catalysed by alpha-ribazole phosphatase: OLEAN_C29820.
8. Adenosine-GDP-cobinamide + alpha-Ribazole => Cobamide coenzyme. Cobamide coenzyme + GMP <=> Adenosine-GDP-cobinamide + alpha-Ribazole (R05223, EC 2.7.8.26). Catalysed by adenosylcobinamide-GDP ribazoletransferase: cobS (OLEAN_C29810).

Siroheme biosynthesis, glutamyl-tRNA => siroheme (module M00846, complete in this genome)
1. L-Glutamyl-tRNA(Glu) => (S)-4-Amino-5-oxopentanoate. Reaction R04109 (hemA), as in step 2 of module M00121.
2. (S)-4-Amino-5-oxopentanoate => 5-Aminolevulinate. Reaction R02272 (hemL), as in step 3 of module M00121.
3. 5-Aminolevulinate => Porphobilinogen. Reaction R00036 (hemB), as in step 4 of module M00121.
4. Porphobilinogen => Hydroxymethylbilane. Reaction R00084 (hemC), as in step 5 of module M00121.
5. Hydroxymethylbilane => Uroporphyrinogen III. Reaction R03165 (hemD), as in step 6 of module M00121.
6. Uroporphyrinogen III => Precorrin 2. 2 S-Adenosyl-L-methionine + Uroporphyrinogen III <=> 2 S-Adenosyl-L-homocysteine + Precorrin 2 (R03194, EC 2.1.1.107). Catalysed by uroporphyrin-III C-methyltransferase / precorrin-2 dehydrogenase / sirohydrochlorin ferrochelatase: cysG (OLEAN_C18750); uroporphyrin-III C-methyltransferase: nirE (OLEAN_C30650), cysG (OLEAN_C22260); uroporphyrin-III C-methyltransferase: OLEAN_C36990.
7. Precorrin 2 => Sirohydrochlorin. Precorrin 2 + NAD+ <=> Sirohydrochlorin + NADH + H+ (R03947, EC 1.3.1.76). Catalysed by uroporphyrin-III C-methyltransferase / precorrin-2 dehydrogenase / sirohydrochlorin ferrochelatase: cysG.
8. Sirohydrochlorin => Siroheme. Siroheme + 2 H+ <=> Fe2+ + Sirohydrochlorin (R02864, EC 4.99.1.4). Catalysed by uroporphyrin-III C-methyltransferase / precorrin-2 dehydrogenase / sirohydrochlorin ferrochelatase: cysG.

Cobalamin biosynthesis, anaerobic, uroporphyrinogen III => sirohydrochlorin => cobyrinate a,c-diamide (module M00924, partly present)
1. Uroporphyrinogen III => Precorrin 2. Reaction R03194 (cysG, nirE, OLEAN_C36990), as in step 6 of module M00846.
2. Precorrin 2 => Sirohydrochlorin. Reaction R03947 (cysG), as in step 7 of module M00846.
3. Sirohydrochlorin => Cobalt-sirohydrochlorin. Sirohydrochlorin + Cobalt ion <=> Cobalt-sirohydrochlorin + 2 H+ (R05807, EC 4.99.1.3). Catalysed by sirohydrochlorin cobaltochelatase: cbiX (OLEAN_C02900), cbiX (OLEAN_C29540).
4. Cobalt-sirohydrochlorin => Cobalt-factor III. Cobalt-sirohydrochlorin + S-Adenosyl-L-methionine <=> Cobalt-factor III + S-Adenosyl-L-homocysteine (R05808, EC 2.1.1.151). Catalysed by precorrin-2/cobalt-factor-2 C20-methyltransferase: cobI (OLEAN_C02860).
5. Cobalt-factor III => Cobalt-precorrin 4. S-Adenosyl-L-methionine + Cobalt-factor III + Reduced acceptor <=> S-Adenosyl-L-homocysteine + Cobalt-precorrin 4 + Acceptor (R11580, EC 2.1.1.272). Catalysed by precorrin-3B C17-methyltransferase / cobalt-factor III methyltransferase: cobJ (OLEAN_C02880).
6. Cobalt-precorrin 4 => Cobalt-precorrin 5A. Cobalt-precorrin 4 + S-Adenosyl-L-methionine <=> Cobalt-precorrin 5A + S-Adenosyl-L-homocysteine (R05810, EC 2.1.1.271). Catalysed by precorrin-4/cobalt-precorrin-4 C11-methyltransferase: cobM (OLEAN_C02890).
7. Cobalt-precorrin 5A => Cobalt-precorrin 5B. Cobalt-precorrin 5A + H2O <=> Cobalt-precorrin 5B + Acetaldehyde (R07772, EC 3.7.1.12). Catalysed by cobalt-precorrin 5A hydrolase: cbiG (OLEAN_C02870).
8. Cobalt-precorrin 5B => Cobalt-precorrin 6. Cobalt-precorrin 5B + S-Adenosyl-L-methionine <=> Cobalt-precorrin 6 + S-Adenosyl-L-homocysteine (R07773, EC 2.1.1.195). Catalysed by cobalt-precorrin-5B (C1)-methyltransferase: cbiD (OLEAN_C02820).
9. Cobalt-precorrin 6 => Cobalt-dihydro-precorrin 6. Cobalt-precorrin 6 + NADH + H+ <=> Cobalt-dihydro-precorrin 6 + NAD+ (R05812, EC 1.3.1.106). Catalysed by precorrin-6A/cobalt-precorrin-6A reductase: cobK (OLEAN_C02830).
10. Cobalt-dihydro-precorrin 6 => Cobalt-precorrin 7. Cobalt-dihydro-precorrin 6 + S-Adenosyl-L-methionine <=> Cobalt-precorrin 7 + S-Adenosyl-L-homocysteine + CO2 (R07774, EC 2.1.1.196). Catalysed by precorrin-6B C5,15-methyltransferase / cobalt-precorrin-6B C5,C15-methyltransferase: cobL (OLEAN_C02850).
11. Cobalt-precorrin 7 => Cobalt-precorrin 8. Cobalt-precorrin 7 + S-Adenosyl-L-methionine <=> Cobalt-precorrin 8 + S-Adenosyl-L-homocysteine (R07775, EC 2.1.1.289). Catalysed by precorrin-6B C5,15-methyltransferase / cobalt-precorrin-6B C5,C15-methyltransferase: cobL.
12. Cobalt-precorrin 8 <=> Cobyrinate (R05814, EC 5.4.99.60). Catalysed by precorrin-8X/cobalt-precorrin-8 methylmutase: cobH (OLEAN_C02840).
13. Cobyrinate => Cob(II)yrinate a,c diamide. Cobyrinate + 2 L-Glutamine + 2 ATP + 2 H2O <=> Cob(II)yrinate a,c diamide + 2 L-Glutamate + 2 ADP + 2 Orthophosphate (R05815, EC 6.3.5.11). Catalysed by cobyrinic acid a,c-diamide synthase: cobB (OLEAN_C02800).

Cobalamin biosynthesis, aerobic, uroporphyrinogen III => precorrin 2 => cobyrinate a,c-diamide (module M00925, partly present)
1. Uroporphyrinogen III => Precorrin 2. Reaction R03194 (cysG, nirE, OLEAN_C36990), as in step 6 of module M00846.
2. Precorrin 2 => Precorrin 3A. S-Adenosyl-L-methionine + Precorrin 2 <=> S-Adenosyl-L-homocysteine + Precorrin 3A + H+ (R03948, EC 2.1.1.130). Catalysed by precorrin-2/cobalt-factor-2 C20-methyltransferase: cobI.
3. Precorrin 3A => Precorrin 3B. Reaction R05217. No gene is listed for this step.
4. Precorrin 3B => Precorrin 4. S-Adenosyl-L-methionine + Precorrin 3B <=> S-Adenosyl-L-homocysteine + Precorrin 4 (R05180, EC 2.1.1.131). Catalysed by precorrin-3B C17-methyltransferase / cobalt-factor III methyltransferase: cobJ.
5. Precorrin 4 => Precorrin 5. S-Adenosyl-L-methionine + Precorrin 4 <=> S-Adenosyl-L-homocysteine + Precorrin 5 (R05181, EC 2.1.1.133). Catalysed by precorrin-4/cobalt-precorrin-4 C11-methyltransferase: cobM.
6. Precorrin 5 => Precorrin 6X. Reaction R05219. No gene is listed for this step.
7. Precorrin 6X => Precorrin 6Y. Precorrin 6Y + NADP+ <=> Precorrin 6X + NADPH + H+ (R05150, EC 1.3.1.54). Catalysed by precorrin-6A/cobalt-precorrin-6A reductase: cobK.
8. Precorrin 6Y => Precorrin 8X. 2 S-Adenosyl-L-methionine + Precorrin 6Y <=> 2 S-Adenosyl-L-homocysteine + Precorrin 8X + CO2 (R05149, EC 2.1.1.132). Catalysed by precorrin-6B C5,15-methyltransferase / cobalt-precorrin-6B C5,C15-methyltransferase: cobL.
9. Precorrin 8X <=> Hydrogenobyrinate (R05177, EC 5.4.99.61). Catalysed by precorrin-8X/cobalt-precorrin-8 methylmutase: cobH.
10. Hydrogenobyrinate => Hydrogenobyrinate a,c diamide. Hydrogenobyrinate + 2 L-Glutamine + 2 ATP + 2 H2O <=> Hydrogenobyrinate a,c diamide + 2 Orthophosphate + 2 L-Glutamate + 2 ADP (R05224, EC 6.3.5.9). Catalysed by cobyrinic acid a,c-diamide synthase: cobB.
11. Hydrogenobyrinate a,c diamide => Cob(II)yrinate a,c diamide. Hydrogenobyrinate a,c diamide + Cobalt ion + ATP + H2O <=> Cob(II)yrinate a,c diamide + Orthophosphate + ADP + H+ (R05227, EC 6.6.1.2). Catalysed by cobaltochelatase CobN: cobN (OLEAN_C15180).

Further reactions
* Coproporphyrin III => Fe-coproporphyrin III. Fe-coproporphyrin III + 2 H+ <=> Coproporphyrin III + Fe2+ (R11329, EC 4.99.1.9). Catalysed by protoporphyrin/coproporphyrin ferrochelatase: hemH.
* Siroheme => 12,18-Didecarboxysiroheme. Siroheme <=> 12,18-Didecarboxysiroheme + 2 CO2 (R12000, EC 4.1.1.111). Catalysed by siroheme decarboxylase: nirG (OLEAN_C22290), nirL (OLEAN_C22300), nirD (OLEAN_C22310), nirH (OLEAN_C22280).
* Cob(I)yrinate a,c diamide => Adenosyl cobyrinate a,c diamide. Cob(I)yrinate a,c diamide + ATP <=> Adenosyl cobyrinate a,c diamide + Triphosphate (R05220, EC 2.5.1.17). Catalysed by cob(I)alamin adenosyltransferase: OLEAN_C29730; cob(I)alamin adenosyltransferase: cobO.
* Uroporphyrinogen I => Coproporphyrinogen I. Uroporphyrinogen I <=> Coproporphyrinogen I + 4 CO2 (R04972, EC 4.1.1.37). Catalysed by uroporphyrinogen decarboxylase: hemE.
* Fe2+ => Fe3+. Oxygen + 4 Fe2+ + 4 H+ <=> 4 Fe3+ + 2 H2O (R00078, EC 1.16.3.1). Catalysed by bacterioferritin: OLEAN_C31280, bfr (OLEAN_C31290).
* Heme => Heme O. Heme + H2O + trans,trans-Farnesyl diphosphate <=> Heme O + Diphosphate (R07411, EC 2.5.1.141). Catalysed by heme o synthase: cyoE (OLEAN_C09530).
* Heme O => Heme A. Heme O + H2O + 2 Acceptor <=> Heme A + 2 Reduced acceptor (R07412, EC 1.17.99.9). Catalysed by heme a synthase: OLEAN_C09540.
* Dihydro-heme d1 => Heme d1. Dihydro-heme d1 + Acceptor <=> Heme d1 + Reduced acceptor (R12698). Catalysed by dihydro-heme d1 dehydrogenase: nirN (OLEAN_C22250).
* Cob(I)alamin => Cobamide coenzyme. ATP + Cob(I)alamin <=> Triphosphate + Cobamide coenzyme (R01492, EC 2.5.1.154, 2.5.1.17). Catalysed by cob(I)alamin adenosyltransferase: OLEAN_C29730; ethanolamine utilization cobalamin adenosyltransferase: eutT (OLEAN_C11290); cob(I)alamin adenosyltransferase: cobO.
* Cobinamide => Adenosyl cobinamide. ATP + Cobinamide <=> Triphosphate + Adenosyl cobinamide (R07268, EC 2.5.1.17). Catalysed by cob(I)alamin adenosyltransferase: OLEAN_C29730; cob(I)alamin adenosyltransferase: cobO.

Compounds on the reference map, across all species
L-Glutamate; Heme; Glycine; L-Threonine; Cobamide coenzyme; 5-Aminolevulinate; Bilirubin; Biliverdin; Cytochrome c; Cob(II)alamin; Siroheme; Cob(I)alamin; Porphobilinogen; Aquacob(III)alamin; Hydroxymethylbilane; Uroporphyrinogen III; Protoporphyrinogen IX; Hemoglobin; Chlorophyllide; Protoporphyrin; Precorrin 2; Uroporphyrin III; 4,5-Dioxopentanoate; Cyanocobalamin; Protochlorophyllide; L-Glutamyl-tRNA(Glu); Transferrin[Fe(II)]2; Dimethylbenzimidazole; Transferrin[Fe(III)]2; (R)-1-Aminopropan-2-ol; Coproporphyrinogen III; Aminoimidazole ribotide; Magnesium protoporphyrin; (S)-4-Amino-5-oxopentanoate; D-1-Aminopropan-2-ol O-phosphate; Magnesium protoporphyrin monomethyl ester; N1-(5-Phospho-alpha-D-ribosyl)-5,6-dimethylbenzimidazole; Chlorophyll a; Chlorophyll b; Uroporphyrinogen I; Uroporphyrin I; Coproporphyrinogen I; Coproporphyrin I; Coproporphyrin III; Precorrin 3A; Cobyrinate; Cobinamide; alpha-Ribazole; Coenzyme F430; Sirohydrochlorin; Apoferritin; Apotransferrin; Oxyhemoglobin; Myoglobin; Cytochrome a; Catalase; Peroxidase; (3Z)-Phycocyanobilin; Bilirubin beta-diglucuronide; L-Urobilinogen; I-Urobilinogen; D-Urobilinogen; L-Urobilin; Urobilin; D-Urobilin; Pheophytin a; Bacteriopheophytin; (3Z)-Phycoerythrobilin; (3Z)-Phytochromobilin; Precorrin 6Y; Precorrin 6X; Hydrogenobyrinate; Precorrin 3B; Precorrin 4; Precorrin 8X; Precorrin 5; Hydrogenobyrinate a,c diamide; Cob(II)yrinate a,c diamide; Cob(I)yrinate a,c diamide; Adenosyl cobyrinate a,c diamide; Adenosyl cobyrinate hexaamide; Adenosyl cobinamide; Adenosyl cobinamide phosphate; Adenosine-GDP-cobinamide; Bacteriochlorophyll a; Bacteriochlorophyll b; Cobalt-sirohydrochlorin; Cobalt-precorrin 4; Cobalt-precorrin 6; Cobalt-dihydro-precorrin 6; Cobalt-precorrin 8; 15,16-Dihydrobiliverdin; 13(1)-Hydroxy-magnesium-protoporphyrin IX 13-monomethyl ester; 13(1)-Oxo-magnesium-protoporphyrin IX 13-monomethyl ester; Divinylprotochlorophyllide; Divinyl chlorophyllide a; Divinylchlorophyll a; Zn-Bacteriochlorophyll a; L-Threonine O-3-phosphate; Fe2+; Fe3+; Heme A; Heme O; Cobalt-precorrin 5A; Cobalt-precorrin 5B; Cobalt-precorrin 7; 7(1)-Hydroxychlorophyllide a; Chlorophyllide b; Cobalt-factor III; Pheophorbide a; Red chlorophyll catabolite; Pyropheophorbide a; Primary fluorescent chlorophyll catabolite; 7(1)-Hydroxychlorophyll a; 3-Vinylbacteriochlorophyllide a; 3-Hydroxyethylbacteriochlorophyllide a; 3-Hydroxyethylchlorophyllide a; Bacteriochlorophyllide a; Bacteriochlorophyllide b; 8-Ethyl-12-methyl-3-vinylbacteriochlorophyllide d; Bacteriochlorophyllide d; Bacteriochlorophyllide c; Bacteriochlorophyll d; Bacteriochlorophyll c; Ferritin; 5-Oxo-delta-bilirubin; Geranylgeranyl bacteriochlorophyllide a; Fe-coproporphyrin III; 8,12-Diethyl-3-vinylbacteriochlorophyllide d; 12-Ethyl-8-propyl-3-vinylbacteriochlorophyllide d; 12-Ethyl-8-isobutyl-3-vinylbacteriochlorophyllide d; 8-Ethyl-12-methylbacteriochlorophyllide d; 8,12-Diethylbacteriochlorophyllide d; 12-Ethyl-8-propylbacteriochlorophyllide d; 12-Ethyl-8-isobutylbacteriochlorophyllide d; Geranylgeranyl bacteriochlorophyllide b; Nickel-sirohydrochlorin; Nickel-sirohydrochlorin a,c-diamide; 15,17(3)-Seco-F430-17(3)-acid; Bacteriochlorophyllide e; Biliverdin-IX-delta; Biliverdin-IX-beta; 5-Hydroxybenzimidazole; 12,18-Didecarboxysiroheme; Dihydro-heme d1; Heme d1; 5-Methoxybenzimidazole; 5-Methoxy-6-methylbenzimidazole

Modules complete in this genome
* Heme biosynthesis, plants and bacteria, glutamate => heme (M00121)
* Cobalamin biosynthesis, cobyrinate a,c-diamide => cobalamin (M00122)
* Siroheme biosynthesis, glutamyl-tRNA => siroheme (M00846)

Related pathways
* Purine metabolism; Alanine, aspartate and glutamate metabolism; Glycine, serine and threonine metabolism; Riboflavin metabolism
